Pathway: Nitrogen metabolism - Pseudooceanicola spongiae
KEGG pathway pshq00910
Organism: Pseudooceanicola spongiae (Prokaryotes > Bacteria > Alphaproteobacteria > Pseudooceanicola)
Projected from a reference pathway through KEGG orthologs, so not all of it need apply to this organism.
Class: Metabolism > Energy metabolism

The biological process of the nitrogen cycle is a complex interplay among different microorganisms catalyzing different reactions, where nitrogen is found in various oxidation states ranging from +5 in nitrate to -3 in ammonia. The core nitrogen cycle involves four reduction pathways and two oxidation pathways. Nitrogen fixation is the process of reducing atmospheric molecular nitrogen to ammonia, a biologically useful reduced form incorporated into amino acids and other vital compounds. The ability of fixing atmospheric nitrogen by the nitrogenase enzyme complex is present in restricted prokaryotes (diazotrophs). The other reduction pathways are assimilatory nitrate reduction and dissimilatory nitrate reduction both for conversion to ammonia, and denitrification. Denitrification is a respiration in which nitrate or nitrite is reduced as a terminal electron acceptor under low oxygen or anoxic conditions, producing gaseous nitrogen compounds (N2, NO and N2O) to the atmosphere. The two oxidation pathways are nitrification and anaerobic ammonium oxidation (anammox). Nitrification is the oxidation of ammonia (NH3) with oxygen into nitrite followed by the oxidation of nitrite into nitrate. The first step is performed by ammonia-oxidizing microorganisms (e.g., Nitrosomonas and Nitrosococcus) and the second step by nitrite-oxidizing microorganisms (e.g., Nitrobacter). Anammox is a biochemical process of oxidizing ammonium (NH4+) into dinitrogen gas (N2) using nitrite as an electron acceptor. It occurs in the anammoxosome, a membrane bound compartment inside the cytoplasm, of anammox bacteria (e.g., Planctomycetes).

## Assimilatory nitrate reduction, nitrate => ammonia (module M00531, complete in this genome)
(1) Nitrate <=> Nitrite. Nitrite + Acceptor + H2O <=> Nitrate + Reduced acceptor (R00798, EC 1.7.99.-). Catalysed by assimilatory nitrate reductase catalytic subunit: F3W81_14530.
(2) Nitrite => Ammonia. Ammonia + 3 NAD+ + 2 H2O <=> Nitrite + 3 NADH + 3 H+ (R00787, EC 1.7.1.4). Catalysed by nitrite reductase [NAD(P)H] small subunit: nirD (F3W81_14525); nitrite reductase [NAD(P)H] large subunit: F3W81_14520. Alternatively: Ammonia + 3 NADP+ + 2 H2O <=> Nitrite + 3 NADPH + 3 H+ (R00789, EC 1.7.1.4). Catalysed by nitrite reductase [NAD(P)H] small subunit: nirD; nitrite reductase [NAD(P)H] large subunit: F3W81_14520.

## Further reactions
* Carbamoyl phosphate => Carbamate. ATP + Carbamate <=> ADP + Carbamoyl phosphate (R01395, EC 2.7.2.2). Catalysed by carbamate kinase: F3W81_17730.
* Ammonia => L-Glutamine. ATP + L-Glutamate + Ammonia <=> ADP + Orthophosphate + L-Glutamine (R00253, EC 6.3.1.2). Catalysed by glutamine synthetase: glnA (F3W81_02170), F3W81_08680, F3W81_08690, F3W81_18445.
* L-Glutamate <=> Ammonia. L-Glutamate + NAD+ + H2O <=> 2-Oxoglutarate + Ammonia + NADH + H+ (R00243, EC 1.4.1.3). Catalysed by glutamate dehydrogenase (NAD(P)+): F3W81_07785.
* L-Glutamate <=> Ammonia. L-Glutamate + NADP+ + H2O <=> 2-Oxoglutarate + Ammonia + NADPH + H+ (R00248, EC 1.4.1.13, 1.4.1.3). Catalysed by glutamate dehydrogenase (NAD(P)+): F3W81_07785; glutamate synthase (NADPH) large chain: gltB (F3W81_15670); glutamate synthase (NADPH) small chain: F3W81_15660.
* L-Glutamine => L-Glutamate. 2 L-Glutamate + NADP+ <=> L-Glutamine + 2-Oxoglutarate + NADPH + H+ (R00114, EC 1.4.1.13). Catalysed by glutamate synthase (NADPH) large chain: gltB; glutamate synthase (NADPH) small chain: F3W81_15660.
* CO2 => HCO3-. HCO3- + H+ <=> CO2 + H2O (R10092, EC 4.2.1.1). Catalysed by carbonic anhydrase: F3W81_03700, F3W81_13395.
* HCO3- + Cyanate => Carbamate. Cyanate + H+ + HCO3- <=> CO2 + Carbamate (R03546, EC 4.2.1.104). Catalysed by cyanate lyase: cynS (F3W81_09590).
* 2-Nitropropane => Nitrite. Ethylnitronate + Oxygen + Reduced FMN <=> Acetaldehyde + Nitrite + FMN + H2O (R00025, EC 1.13.12.16). Catalysed by nitronate monooxygenase: F3W81_00225, F3W81_07355, F3W81_08890.

## Other genes on the map
* F3W81_14500: nitrate ABC transporter substrate-binding protein [K15576]
* F3W81_14505: ABC transporter permease subunit [K15577]
* F3W81_14510: ATP-binding cassette domain-containing protein [K15578; EC 7.3.2.4]

## Modules complete in this genome
* Assimilatory nitrate reduction, nitrate => ammonia (M00531)
